Pathway: Pyrimidine metabolism - Apis laboriosa (Himalayan honeybee)
KEGG pathway alab00240
Organism: Apis laboriosa (Himalayan honeybee) (Eukaryotes > Animals > Insects > Hymenoptera)
The steps and any description are KEGG's general ones. This genome's genes are matched to them by orthology.
Class: Metabolism > Nucleotide metabolism

Pyrimidine degradation, uracil => beta-alanine, thymine => 3-aminoisobutanoate (module M00046, complete in this genome):
1) Uracil <=> 5,6-Dihydrouracil. 5,6-Dihydrouracil + NADP+ <=> Uracil + NADPH + H+ (R00978, EC 1.3.1.2). Catalysed by dihydropyrimidine dehydrogenase (NADP+): su(r) (122711986).
2) 5,6-Dihydrouracil <=> 3-Ureidopropionate. 5,6-Dihydrouracil + H2O <=> 3-Ureidopropionate (R02269, EC 3.5.2.2). Catalysed by dihydropyrimidinase: CRMP (122720592).
3) 3-Ureidopropionate => beta-Alanine. 3-Ureidopropionate + H2O <=> beta-Alanine + CO2 + Ammonia (R00905, EC 3.5.1.6). Catalysed by beta-ureidopropionase: pyd3 (122711465).
4) New starting compound: Thymine <=> (R)-5,6-Dihydrothymine. (R)-5,6-Dihydrothymine + NADP+ <=> Thymine + NADPH + H+ (R01415, EC 1.3.1.2). Catalysed by dihydropyrimidine dehydrogenase (NADP+): su(r).
5) (R)-5,6-Dihydrothymine <=> (R)-3-Ureidoisobutyrate. (R)-5,6-Dihydrothymine + H2O <=> (R)-3-Ureidoisobutyrate (R03055, EC 3.5.2.2). Catalysed by dihydropyrimidinase: CRMP.
6) (R)-3-Ureidoisobutyrate => (R)-3-Amino-2-methylpropanoate. (R)-3-Ureidoisobutyrate + H2O <=> (R)-3-Amino-2-methylpropanoate + CO2 + Ammonia (R04666, EC 3.5.1.6). Catalysed by beta-ureidopropionase: pyd3.

Pyrimidine ribonucleotide biosynthesis, UMP => UDP/UTP,CDP/CTP (module M00052, complete in this genome):
1) UMP <=> UDP. ATP + UMP <=> ADP + UDP (R00158, EC 2.7.4.14). Catalysed by UMP-CMP kinase: Dak1 (122718795).
2) UDP <=> UTP. ATP + UDP <=> ADP + UTP (R00156, EC 2.7.4.6). Catalysed by nucleoside-diphosphate kinase: awd (122710596), nmdyn-D7 (122719618), 122719872.
3) UTP => CTP. ATP + UTP + Ammonia <=> ADP + Orthophosphate + CTP (R00571, EC 6.3.4.2). Catalysed by CTP synthase: Ctps (122714629). Alternatively: ATP + UTP + L-Glutamine + H2O <=> ADP + Orthophosphate + CTP + L-Glutamate (R00573, EC 6.3.4.2). Catalysed by CTP synthase: Ctps.
4) CTP <=> CDP. ATP + CDP <=> ADP + CTP (R00570, EC 2.7.4.6). Catalysed by nucleoside-diphosphate kinase: awd, nmdyn-D7, 122719872.

Deoxyribonucleotide biosynthesis, ADP/GDP/CDP/UDP => dATP/dGTP/dCTP/dUTP (module M00053, complete in this genome):
1) ADP => dADP. dADP + Thioredoxin disulfide + H2O <=> Thioredoxin + ADP (R02017, EC 1.17.4.1). Catalysed by ribonucleoside-diphosphate reductase subunit M1: RnrL (122719205); ribonucleoside-diphosphate reductase subunit M2: RnrS (122713804).
2) dADP => dATP. ATP + dADP <=> ADP + dATP (R01137, EC 2.7.4.6). Catalysed by nucleoside-diphosphate kinase: awd, nmdyn-D7, 122719872.
3) New starting compound: GDP => dGDP. dGDP + Thioredoxin disulfide + H2O <=> GDP + Thioredoxin (R02019, EC 1.17.4.1). Catalysed by ribonucleoside-diphosphate reductase subunit M1: RnrL; ribonucleoside-diphosphate reductase subunit M2: RnrS.
4) dGDP => dGTP. ATP + dGDP <=> ADP + dGTP (R01857, EC 2.7.4.6). Catalysed by nucleoside-diphosphate kinase: awd, nmdyn-D7, 122719872.
5) New starting compound: CDP => dCDP. dCDP + Thioredoxin disulfide + H2O <=> Thioredoxin + CDP (R02024, EC 1.17.4.1). Catalysed by ribonucleoside-diphosphate reductase subunit M1: RnrL; ribonucleoside-diphosphate reductase subunit M2: RnrS.
6) dCDP <=> dCTP. ATP + dCDP <=> ADP + dCTP (R02326, EC 2.7.4.6). Catalysed by nucleoside-diphosphate kinase: awd, nmdyn-D7, 122719872.
7) New starting compound: UDP => dUDP. dUDP + Thioredoxin disulfide + H2O <=> Thioredoxin + UDP (R02018, EC 1.17.4.1). Catalysed by ribonucleoside-diphosphate reductase subunit M1: RnrL; ribonucleoside-diphosphate reductase subunit M2: RnrS.
8) dUDP <=> dUTP. ATP + dUDP <=> ADP + dUTP (R02331, EC 2.7.4.6). Catalysed by nucleoside-diphosphate kinase: awd, nmdyn-D7, 122719872.

De novo pyrimidine biosynthesis, glutamine (+ PRPP) => UMP (module M00051, partly present):
1) L-Glutamine => Carbamoyl phosphate. 2 ATP + L-Glutamine + HCO3- + H2O <=> 2 ADP + Orthophosphate + L-Glutamate + Carbamoyl phosphate (R00575, EC 6.3.5.5). Catalysed by carbamoyl-phosphate synthase / aspartate carbamoyltransferase / dihydroorotase: rudimentary (122717621).
2) Carbamoyl phosphate => N-Carbamoyl-L-aspartate. Carbamoyl phosphate + L-Aspartate <=> Orthophosphate + N-Carbamoyl-L-aspartate (R01397, EC 2.1.3.2). Catalysed by carbamoyl-phosphate synthase / aspartate carbamoyltransferase / dihydroorotase: rudimentary.
3) N-Carbamoyl-L-aspartate <=> (S)-Dihydroorotate. (S)-Dihydroorotate + H2O <=> N-Carbamoyl-L-aspartate (R01993, EC 3.5.2.3). Catalysed by carbamoyl-phosphate synthase / aspartate carbamoyltransferase / dihydroorotase: rudimentary.
4) (S)-Dihydroorotate <=> Orotate. (S)-Dihydroorotate + Quinone <=> Orotate + Hydroquinone (R01868, EC 1.3.5.2). Catalysed by dihydroorotate dehydrogenase: Dhod (122713069).
5) Orotate + 5-Phospho-alpha-D-ribose 1-diphosphate <=> Orotidine 5'-phosphate. Orotidine 5'-phosphate + Diphosphate <=> Orotate + 5-Phospho-alpha-D-ribose 1-diphosphate (R01870, EC 2.4.2.10). Catalysed by uridine monophosphate synthetase: r-l (122711168).
6) Orotidine 5'-phosphate => UMP. Orotidine 5'-phosphate <=> UMP + CO2 (R00965, EC 4.1.1.23). Catalysed by uridine monophosphate synthetase: r-l.

Pyrimidine deoxyribonucleotide biosynthesis, UDP => dTTP (module M00938, partly present):
1) UDP => dUDP. Reaction R02018 (RnrL, RnrS), as in step 7 of module M00053.
2) dUDP <=> dUTP. Reaction R02331 (awd, nmdyn-D7, 122719872), as in step 8 of module M00053.
3) dUTP => dUMP. Reaction R02100. No gene is listed for this step.
4) dUMP => dTMP. dUMP + 5,10-Methylenetetrahydrofolate <=> Dihydrofolate + dTMP (R02101, EC 2.1.1.45). Catalysed by thymidylate synthase: Ts (122711423).
5) dTMP => dTDP. ATP + dTMP <=> ADP + dTDP (R02094, EC 2.7.4.9). Catalysed by dTMP kinase: 122716363.
6) dTDP <=> dTTP. ATP + dTDP <=> ADP + dTTP (R02093, EC 2.7.4.6). Catalysed by nucleoside-diphosphate kinase: awd, nmdyn-D7, 122719872.

Further reactions:
* UMP => Uridine. UMP + H2O <=> Uridine + Orthophosphate (R00963, EC 3.1.3.5). Catalysed by 5'-nucleotidase: Nt5b (122713697); 5'-nucleotidase: 122711075.
* Uridine => UMP. ATP + Uridine <=> ADP + UMP (R00964, EC 2.7.1.48). Catalysed by uridine kinase: Uck (122716425), l(2)k01209 (122720355).
* Uracil <=> Pseudouridine 5'-phosphate. Uracil + D-Ribose 5-phosphate <=> Pseudouridine 5'-phosphate + H2O (R01055, EC 4.2.1.70). Catalysed by pseudouridylate synthase / pseudouridine kinase: 122711959.
* Uridine => UMP. UTP + Uridine <=> UDP + UMP (R00967). Catalysed by uridine kinase: Uck, l(2)k01209.
* Uridine => UMP. GTP + Uridine <=> GDP + UMP (R00968, EC 2.7.1.48). Catalysed by uridine kinase: Uck, l(2)k01209.
* Uridine => UMP. ITP + Uridine <=> IDP + UMP (R00970). Catalysed by uridine kinase: Uck, l(2)k01209.
* Uridine <=> Uracil. Uridine + Orthophosphate <=> Uracil + alpha-D-Ribose 1-phosphate (R01876, EC 2.4.2.3). Catalysed by uridine phosphorylase: 122719066.
* Uridine => UMP. dGTP + Uridine <=> dGDP + UMP (R01880). Catalysed by uridine kinase: Uck, l(2)k01209.
* Uridine => UMP. dTTP + Uridine <=> dTDP + UMP (R02097). Catalysed by uridine kinase: Uck, l(2)k01209.
* Uridine => UMP. dCTP + Uridine <=> dCDP + UMP (R02327). Catalysed by uridine kinase: Uck, l(2)k01209.
* Uridine => UMP. dUTP + Uridine <=> dUDP + UMP (R02332). Catalysed by uridine kinase: Uck, l(2)k01209.
* UDP => UMP. UDP + H2O <=> UMP + Orthophosphate (R00155, EC 3.6.1.6). Catalysed by ectonucleoside triphosphate diphosphohydrolase 5/6: 122714476; soluble calcium-activated nucleotidase 1: 122713579.
* dUMP => dUDP. ATP + dUMP <=> ADP + dUDP (R02098, EC 2.7.4.9). Catalysed by dTMP kinase: 122716363.
* dUMP => Deoxyuridine. dUMP + H2O <=> Deoxyuridine + Orthophosphate (R02102, EC 3.1.3.5, 3.1.3.89). Catalysed by 5'-nucleotidase: Nt5b; 5'-deoxynucleotidase: 122713354; 5'-nucleotidase: 122711075.
* Deoxyuridine => dUMP. ATP + Deoxyuridine <=> ADP + dUMP (R02099, EC 2.7.1.145). Catalysed by deoxynucleoside kinase: dnk (122714892).
* Deoxyuridine <=> Uracil. Deoxyuridine + Orthophosphate <=> Uracil + 2-Deoxy-D-ribose 1-phosphate (R02484, EC 2.4.2.3). Catalysed by uridine phosphorylase: 122719066.
* dTMP => Thymidine. dTMP + H2O <=> Thymidine + Orthophosphate (R01569, EC 3.1.3.5, 3.1.3.89). Catalysed by 5'-nucleotidase: Nt5b; 5'-deoxynucleotidase: 122713354; 5'-nucleotidase: 122711075.
* Thymidine => dTMP. ATP + Thymidine <=> ADP + dTMP (R01567, EC 2.7.1.145). Catalysed by deoxynucleoside kinase: dnk.
* Cytidine => CMP. ATP + Cytidine <=> ADP + CMP (R00513, EC 2.7.1.48). Catalysed by uridine kinase: Uck, l(2)k01209.
* CMP => Cytidine. CMP + H2O <=> Cytidine + Orthophosphate (R00511, EC 3.1.3.5, 3.1.3.91). Catalysed by 5'-nucleotidase: Nt5b; 5'-nucleotidase: 122711075; 7-methylguanosine nucleotidase: cN-IIIB (122720234).
* Cytidine => CMP. UTP + Cytidine <=> UDP + CMP (R00516). Catalysed by uridine kinase: Uck, l(2)k01209.
* CMP <=> CDP. ATP + CMP <=> ADP + CDP (R00512, EC 2.7.4.14). Catalysed by UMP-CMP kinase: Dak1.
* dCMP => dUMP. dCMP + H2O <=> dUMP + Ammonia (R01663, EC 3.5.4.12). Catalysed by dCMP deaminase: 122719385.
* dCMP => Deoxycytidine. dCMP + H2O <=> Deoxycytidine + Orthophosphate (R01664, EC 3.1.3.5, 3.1.3.89). Catalysed by 5'-nucleotidase: Nt5b; 5'-deoxynucleotidase: 122713354; 5'-nucleotidase: 122711075.
* Deoxycytidine => dCMP. ATP + Deoxycytidine <=> ADP + dCMP (R01666, EC 2.7.1.145). Catalysed by deoxynucleoside kinase: dnk.
* dCMP <=> dCDP. ATP + dCMP <=> ADP + dCDP (R01665, EC 2.7.4.14). Catalysed by UMP-CMP kinase: Dak1.
* 2'-Deoxy-5-hydroxymethylcytidine-5'-diphosphate => 2'-Deoxy-5-hydroxymethylcytidine-5'-triphosphate. 2'-Deoxy-5-hydroxymethylcytidine-5'-diphosphate + ATP <=> 2'-Deoxy-5-hydroxymethylcytidine-5'-triphosphate + ADP (R00139, EC 2.7.4.6). Catalysed by nucleoside-diphosphate kinase: awd, nmdyn-D7, 122719872.
* Deoxycytidine => Deoxyuridine. Deoxycytidine + H2O <=> Deoxyuridine + Ammonia (R02485, EC 3.5.4.5). Catalysed by cytidine deaminase: 122718210.
* Cytidine => CMP. GTP + Cytidine <=> GDP + CMP (R00517, EC 2.7.1.48). Catalysed by uridine kinase: Uck, l(2)k01209.
* Cytidine => CMP. dATP + Cytidine <=> dADP + CMP (R01548). Catalysed by uridine kinase: Uck, l(2)k01209.
* Cytidine => Uridine. Cytidine + H2O <=> Uridine + Ammonia (R01878, EC 3.5.4.5). Catalysed by cytidine deaminase: 122718210.
* Cytidine => CMP. dGTP + Cytidine <=> dGDP + CMP (R02091). Catalysed by uridine kinase: Uck, l(2)k01209.
* Cytidine => CMP. dCTP + Cytidine <=> dCDP + CMP (R02371). Catalysed by uridine kinase: Uck, l(2)k01209.
* Cytidine => CMP. dUTP + Cytidine <=> dUDP + CMP (R02372). Catalysed by uridine kinase: Uck, l(2)k01209.
* P1,P4-Bis(5'-uridyl) tetraphosphate => UTP. P1,P4-Bis(5'-uridyl) tetraphosphate + H2O <=> UTP + UMP (R00969, EC 3.6.1.17). Catalysed by bis(5'-nucleosidyl)-tetraphosphatase: Apf (122720699).
* Pseudouridine => Pseudouridine 5'-phosphate. ATP + Pseudouridine <=> ADP + Pseudouridine 5'-phosphate (R03315, EC 2.7.1.83). Catalysed by pseudouridylate synthase / pseudouridine kinase: 122711959.

Modules complete in this genome:
* Pyrimidine degradation, uracil => beta-alanine, thymine => 3-aminoisobutanoate (M00046)
* Pyrimidine ribonucleotide biosynthesis, UMP => UDP/UTP,CDP/CTP (M00052)
* Deoxyribonucleotide biosynthesis, ADP/GDP/CDP/UDP => dATP/dGTP/dCTP/dUTP (M00053)
